# Prrc2a
Organism: Mus musculus (translated from human by orthology)
Evidence: text mining, prediction, high-throughput screens or automatic expansion of pathway diagrams; not curated as such by hand
Identifier: Q7TSC1
Protein name: Translational regulator PRRC2A

Text-mined or predicted regulation:
- Egf (Pro-epidermal growth factor) acts on Prrc2a [BEL-Large-Corpus; PMID 17081983]
- Gsk3b (Glycogen synthase kinase-3 beta) acts on Prrc2a [NetworKIN; PMID 17570479]
- Mapk14 (Mitogen-activated protein kinase 14) acts on Prrc2a [NetworKIN; PMID 17570479]
- Mapk8 acts on Prrc2a [NetworKIN; PMID 17570479]
- Transcription factors without a cited paper, each regulates transcription of Prrc2a: Deaf1, Mynn, Smad5, Znf318 [ReMap, DoRothEA confidence D]; E2f4 [ARACNe-GTEx, PAZAR, DoRothEA confidence D]; Egr1 [ENCODE-proximal, PAZAR, DoRothEA confidence D]; Ets1, Fos, Vdr [PAZAR, DoRothEA confidence D]; Jund [ENCODE-proximal]
- Phosphorylation at Thr609 by Cdk2 [KEA; PMID 17570479]; Gsk3b [KEA; PMID 17570479]; Mapk14 [KEA; PMID 17570479]
- Phosphorylation at Thr782 by Gsk3b [KEA; PMID 17570479]; Mapk8 [KEA; PMID 17570479]
- Phosphorylation at Ser1108 by Egf [BEL-Large-Corpus; PMID 17081983]
- Phosphorylation at Thr1110 by Egf [BEL-Large-Corpus; PMID 17081983]
- Phosphorylation at Ser1217 by Cdk2 [KEA; PMID 17570479]; Mapk14 [KEA; PMID 17570479]